AMP biosynthesis via de novo pathway in Crassaminicella thermophila

Class: Purine metabolism. Proteins placed by automatic annotation (unreviewed entries).

Sub-pathway: AMP from IMP
Step 1 of 2: adenylosuccinate synthase (EC 6.3.4.4). Genes: purA (FQB35_15190, A0A5C0SII0)
  IMP + L-aspartate + GTP = N(6)-(1,2-dicarboxyethyl)-AMP + GDP + phosphate + 2 H(+) [RHEA:15753]
Step 2 of 2: adenylosuccinate lyase (EC 4.3.2.2). Genes: FQB35_07385 (A0A5C0SDN9)
  (2S)-2-[5-amino-1-(5-phospho-beta-D-ribosyl)imidazole-4-carboxamido]succinate = 5-amino-1-(5-phospho-beta-D-ribosyl)imidazole-4-carboxamide + fumarate [RHEA:23920]
  N(6)-(1,2-dicarboxyethyl)-AMP = fumarate + AMP [RHEA:16853]
